1,6-anhydro-N-acetylmuramate degradation in Luteimonas deserti

Class: Amino-sugar metabolism. Proteins placed by automatic annotation (unreviewed entries).

Member: anhydro-N-acetylmuramic acid kinase (EC 2.7.1.170). Genes: anmK (H0E82_04315, A0A7Z0QS47)
  1,6-anhydro-N-acetyl-beta-muramate + ATP + H2O = N-acetyl-D-muramate 6-phosphate + ADP + H(+) [RHEA:24952]
